A KEGG organism pathway
Organism: Alicyclobacillus fastidiosus (Prokaryotes > Bacteria > Bacilli > Alicyclobacillus)
Genes are placed on KEGG's reference pathway by orthology. The organism may not use every step.

Reaction sequence 1
1. UMP <=> UDP. ATP + UMP <=> ADP + UDP (R00158, EC 2.7.4.22). Catalysed by uridylate kinase: pyrH (NZD89_17570).
2. UDP <=> UTP. ATP + UDP <=> ADP + UTP (R00156, EC 2.7.4.6). Catalysed by nucleoside-diphosphate kinase: ndk (NZD89_14515).
3. UTP => CTP. ATP + UTP + Ammonia <=> ADP + Orthophosphate + CTP (R00571, EC 6.3.4.2). Catalysed by CTP synthase: NZD89_27315. Alternatively: ATP + UTP + L-Glutamine + H2O <=> ADP + Orthophosphate + CTP + L-Glutamate (R00573, EC 6.3.4.2). Catalysed by CTP synthase: NZD89_27315.
4. CTP <=> CDP. ATP + CDP <=> ADP + CTP (R00570, EC 2.7.4.6). Catalysed by nucleoside-diphosphate kinase: ndk.

Reaction sequence 2
1. ADP => dADP. dADP + Thioredoxin disulfide + H2O <=> Thioredoxin + ADP (R02017, EC 1.17.4.1). Catalysed by ribonucleoside-diphosphate reductase alpha chain: NZD89_11895, NZD89_23260; ribonucleoside-diphosphate reductase beta chain: NZD89_23255.
2. dADP => dATP. ATP + dADP <=> ADP + dATP (R01137, EC 2.7.4.6). Catalysed by nucleoside-diphosphate kinase: ndk.
3. New starting compound: GDP => dGDP. dGDP + Thioredoxin disulfide + H2O <=> GDP + Thioredoxin (R02019, EC 1.17.4.1). Catalysed by ribonucleoside-diphosphate reductase alpha chain: NZD89_11895, NZD89_23260; ribonucleoside-diphosphate reductase beta chain: NZD89_23255.
4. dGDP => dGTP. ATP + dGDP <=> ADP + dGTP (R01857, EC 2.7.4.6). Catalysed by nucleoside-diphosphate kinase: ndk.
5. New starting compound: CDP => dCDP. dCDP + Thioredoxin disulfide + H2O <=> Thioredoxin + CDP (R02024, EC 1.17.4.1). Catalysed by ribonucleoside-diphosphate reductase alpha chain: NZD89_11895, NZD89_23260; ribonucleoside-diphosphate reductase beta chain: NZD89_23255.
6. dCDP <=> dCTP. ATP + dCDP <=> ADP + dCTP (R02326, EC 2.7.4.6). Catalysed by nucleoside-diphosphate kinase: ndk.
7. New starting compound: UDP => dUDP. dUDP + Thioredoxin disulfide + H2O <=> Thioredoxin + UDP (R02018, EC 1.17.4.1). Catalysed by ribonucleoside-diphosphate reductase alpha chain: NZD89_11895, NZD89_23260; ribonucleoside-diphosphate reductase beta chain: NZD89_23255.
8. dUDP <=> dUTP. ATP + dUDP <=> ADP + dUTP (R02331, EC 2.7.4.6). Catalysed by nucleoside-diphosphate kinase: ndk.

Reaction sequence 3
1. L-Glutamine => Carbamoyl phosphate. 2 ATP + L-Glutamine + HCO3- + H2O <=> 2 ADP + Orthophosphate + L-Glutamate + Carbamoyl phosphate (R00575, EC 6.3.5.5). Catalysed by carbamoyl-phosphate synthase large subunit: carB (NZD89_19025); carbamoyl-phosphate synthase small subunit: carA (NZD89_19030).
2. Carbamoyl phosphate => N-Carbamoyl-L-aspartate. Carbamoyl phosphate + L-Aspartate <=> Orthophosphate + N-Carbamoyl-L-aspartate (R01397, EC 2.1.3.2). Catalysed by aspartate carbamoyltransferase catalytic subunit: pyrB (NZD89_19040).
3. N-Carbamoyl-L-aspartate <=> (S)-Dihydroorotate. (S)-Dihydroorotate + H2O <=> N-Carbamoyl-L-aspartate (R01993, EC 3.5.2.3). Catalysed by dihydroorotase: NZD89_06765, NZD89_09030, NZD89_19035.
4. (S)-Dihydroorotate <=> Orotate. (S)-Dihydroorotate + Quinone <=> Orotate + Hydroquinone (R01868, EC 1.3.5.2). Catalysed by dihydroorotate dehydrogenase: NZD89_21530. Alternatively: (S)-Dihydroorotate + NAD+ <=> Orotate + H+ + NADH (R01869, EC 1.3.1.14). Catalysed by dihydroorotate dehydrogenase (NAD+) catalytic subunit: NZD89_06775.
5. Orotate + 5-Phospho-alpha-D-ribose 1-diphosphate <=> Orotidine 5'-phosphate. Orotidine 5'-phosphate + Diphosphate <=> Orotate + 5-Phospho-alpha-D-ribose 1-diphosphate (R01870, EC 2.4.2.10). Catalysed by orotate phosphoribosyltransferase: pyrE (NZD89_19015).
6. Orotidine 5'-phosphate => UMP. Orotidine 5'-phosphate <=> UMP + CO2 (R00965, EC 4.1.1.23). Catalysed by orotidine-5'-phosphate decarboxylase: pyrF (NZD89_19020).

Reaction sequence 4 (genes listed for only part of it)
1. UDP => dUDP. Reaction R02018 (NZD89_11895, NZD89_23260, NZD89_23255), as in step 7 of reaction sequence 2.
2. dUDP <=> dUTP. Reaction R02331 (ndk), as in step 8 of reaction sequence 2.
3. dUTP => dUMP. dUTP + H2O <=> dUMP + Diphosphate (R02100, EC 3.6.1.23). Catalysed by dUTP diphosphatase: dut (NZD89_17465).
4. dUMP => dTMP. Reaction R02101 or R06613. No gene is listed for this step.
5. dTMP => dTDP. ATP + dTMP <=> ADP + dTDP (R02094, EC 2.7.4.9). Catalysed by dTMP kinase: tmk (NZD89_01320).
6. dTDP <=> dTTP. ATP + dTDP <=> ADP + dTTP (R02093, EC 2.7.4.6). Catalysed by nucleoside-diphosphate kinase: ndk.

Further reactions
  3-Ureidopropionate => beta-Alanine. 3-Ureidopropionate + H2O <=> beta-Alanine + CO2 + Ammonia (R00905, EC 3.5.1.6). Catalysed by beta-ureidopropionase / N-carbamoyl-L-amino-acid hydrolase: NZD89_04540, NZD89_23505.
  (R)-3-Ureidoisobutyrate => (R)-3-Amino-2-methylpropanoate. (R)-3-Ureidoisobutyrate + H2O <=> (R)-3-Amino-2-methylpropanoate + CO2 + Ammonia (R04666, EC 3.5.1.6). Catalysed by beta-ureidopropionase / N-carbamoyl-L-amino-acid hydrolase: NZD89_04540, NZD89_23505.
  (Z)-3-Ureidoacrylate peracid => (Z)-3-Peroxyaminoacrylate. (Z)-3-Ureidoacrylate peracid + H2O <=> (Z)-3-Peroxyaminoacrylate + Carbamate (R09947, EC 3.5.1.110). Catalysed by ureidoacrylate peracid hydrolase: NZD89_16980.
  Uracil => UMP. UMP + Diphosphate <=> Uracil + 5-Phospho-alpha-D-ribose 1-diphosphate (R00966, EC 2.4.2.9). Catalysed by uracil phosphoribosyltransferase: upp (NZD89_27200); pyrimidine operon attenuation protein / uracil phosphoribosyltransferase: pyrR (NZD89_19045).
  UMP => Uridine. UMP + H2O <=> Uridine + Orthophosphate (R00963, EC 3.1.3.5). Catalysed by 5'/3'-nucleotidase: surE (NZD89_14800).
  Uridine => UMP. ATP + Uridine <=> ADP + UMP (R00964, EC 2.7.1.48). Catalysed by uridine kinase: NZD89_24745, udk (NZD89_27460).
  Uridine => UMP. UTP + Uridine <=> UDP + UMP (R00967). Catalysed by uridine kinase: NZD89_24745, udk.
  Uridine => UMP. GTP + Uridine <=> GDP + UMP (R00968, EC 2.7.1.48). Catalysed by uridine kinase: NZD89_24745, udk.
  Uridine => UMP. ITP + Uridine <=> IDP + UMP (R00970). Catalysed by uridine kinase: NZD89_24745, udk.
  Uridine <=> Uracil. Uridine + Orthophosphate <=> Uracil + alpha-D-Ribose 1-phosphate (R01876, EC 2.4.2.2). Catalysed by pyrimidine-nucleoside phosphorylase: NZD89_25035.
  Uridine => UMP. dGTP + Uridine <=> dGDP + UMP (R01880). Catalysed by uridine kinase: NZD89_24745, udk.
  Uridine => UMP. dTTP + Uridine <=> dTDP + UMP (R02097). Catalysed by uridine kinase: NZD89_24745, udk.
  Uridine => UMP. dCTP + Uridine <=> dCDP + UMP (R02327). Catalysed by uridine kinase: NZD89_24745, udk.
  Uridine => UMP. dUTP + Uridine <=> dUDP + UMP (R02332). Catalysed by uridine kinase: NZD89_24745, udk.
  dUMP => dUDP. ATP + dUMP <=> ADP + dUDP (R02098, EC 2.7.4.9). Catalysed by dTMP kinase: tmk.
  dUMP => Deoxyuridine. dUMP + H2O <=> Deoxyuridine + Orthophosphate (R02102, EC 3.1.3.5). Catalysed by 5'/3'-nucleotidase: surE.
  Deoxyuridine => dUMP. ATP + Deoxyuridine <=> ADP + dUMP (R02099, EC 2.7.1.21). Catalysed by thymidine kinase: NZD89_01070, NZD89_10735.
  Deoxyuridine <=> Uracil. Deoxyuridine + Orthophosphate <=> Uracil + 2-Deoxy-D-ribose 1-phosphate (R02484, EC 2.4.2.2). Catalysed by pyrimidine-nucleoside phosphorylase: NZD89_25035.
  dTMP => Thymidine. dTMP + H2O <=> Thymidine + Orthophosphate (R01569, EC 3.1.3.5). Catalysed by 5'/3'-nucleotidase: surE.
  Thymidine => dTMP. ATP + Thymidine <=> ADP + dTMP (R01567, EC 2.7.1.21). Catalysed by thymidine kinase: NZD89_01070, NZD89_10735.
  Thymidine <=> Thymine + 2-Deoxy-D-ribose 1-phosphate. Thymidine + Orthophosphate <=> Thymine + 2-Deoxy-D-ribose 1-phosphate (R01570, EC 2.4.2.2). Catalysed by pyrimidine-nucleoside phosphorylase: NZD89_25035.
  dTTP => dTMP. dTTP + H2O <=> dTMP + Diphosphate (R11323, EC 3.6.1.-). Catalysed by nucleoside triphosphate pyrophosphatase: NZD89_21955.
  Ureidoacrylate => Aminoacrylate + Carbamate. Ureidoacrylate + H2O <=> Aminoacrylate + Carbamate (R09980, EC 3.5.1.110). Catalysed by ureidoacrylate peracid hydrolase: NZD89_16980.
  UTP => UMP. UTP + H2O <=> UMP + Diphosphate (R00662, EC 3.6.1.-). Catalysed by nucleoside triphosphate pyrophosphatase: NZD89_21955.
  CTP => CMP. CTP + H2O <=> CMP + Diphosphate (R00515, EC 3.6.1.-). Catalysed by nucleoside triphosphate pyrophosphatase: NZD89_21955.
  Cytosine <=> Cytidine. Cytidine + Orthophosphate <=> Cytosine + alpha-D-Ribose 1-phosphate (R02296, EC 2.4.2.2). Catalysed by pyrimidine-nucleoside phosphorylase: NZD89_25035.
  Cytidine => CMP. ATP + Cytidine <=> ADP + CMP (R00513, EC 2.7.1.48). Catalysed by uridine kinase: NZD89_24745, udk.
  CMP => Cytidine. CMP + H2O <=> Cytidine + Orthophosphate (R00511, EC 3.1.3.5). Catalysed by 5'/3'-nucleotidase: surE.
  Cytidine => CMP. UTP + Cytidine <=> UDP + CMP (R00516). Catalysed by uridine kinase: NZD89_24745, udk.
  CMP <=> CDP. ATP + CMP <=> ADP + CDP (R00512, EC 2.7.4.25). Catalysed by CMP/dCMP kinase: cmk (NZD89_14435).
  dCMP => dUMP. dCMP + H2O <=> dUMP + Ammonia (R01663, EC 3.5.4.12). Catalysed by dCMP deaminase: NZD89_01515.
  dCMP => Deoxycytidine. dCMP + H2O <=> Deoxycytidine + Orthophosphate (R01664, EC 3.1.3.5). Catalysed by 5'/3'-nucleotidase: surE.
  dCMP <=> dCDP. ATP + dCMP <=> ADP + dCDP (R01665, EC 2.7.4.25). Catalysed by CMP/dCMP kinase: cmk.
  2'-Deoxy-5-hydroxymethylcytidine-5'-diphosphate => 2'-Deoxy-5-hydroxymethylcytidine-5'-triphosphate. 2'-Deoxy-5-hydroxymethylcytidine-5'-diphosphate + ATP <=> 2'-Deoxy-5-hydroxymethylcytidine-5'-triphosphate + ADP (R00139, EC 2.7.4.6). Catalysed by nucleoside-diphosphate kinase: ndk.
  Deoxycytidine => Deoxyuridine. Deoxycytidine + H2O <=> Deoxyuridine + Ammonia (R02485, EC 3.5.4.5). Catalysed by cytidine deaminase: NZD89_00325.
  Cytidine => CMP. GTP + Cytidine <=> GDP + CMP (R00517, EC 2.7.1.48). Catalysed by uridine kinase: NZD89_24745, udk.
  Cytidine => CMP. dATP + Cytidine <=> dADP + CMP (R01548). Catalysed by uridine kinase: NZD89_24745, udk.
  Cytidine => Uridine. Cytidine + H2O <=> Uridine + Ammonia (R01878, EC 3.5.4.5). Catalysed by cytidine deaminase: NZD89_00325.
  Cytidine => CMP. dGTP + Cytidine <=> dGDP + CMP (R02091). Catalysed by uridine kinase: NZD89_24745, udk.
  Cytidine => CMP. dCTP + Cytidine <=> dCDP + CMP (R02371). Catalysed by uridine kinase: NZD89_24745, udk.
  Cytidine => CMP. dUTP + Cytidine <=> dUDP + CMP (R02372). Catalysed by uridine kinase: NZD89_24745, udk.
  2',3'-Cyclic UMP => 3'-UMP. 2',3'-Cyclic UMP + H2O <=> 3'-UMP (R03538, EC 3.1.4.16). Catalysed by 2',3'-cyclic-nucleotide 2'-phosphodiesterase: NZD89_17350.
  3'-UMP => Uridine. 3'-UMP + H2O <=> Uridine + Orthophosphate (R01877, EC 3.1.3.6). Catalysed by 5'/3'-nucleotidase: surE.
  2',3'-Cyclic CMP => 3'-CMP. 2',3'-Cyclic CMP + H2O <=> 3'-CMP (R03929, EC 3.1.4.16). Catalysed by 2',3'-cyclic-nucleotide 2'-phosphodiesterase: NZD89_17350.
  3'-CMP => Cytidine. 3'-CMP + H2O <=> Cytidine + Orthophosphate (R02370, EC 3.1.3.6). Catalysed by 5'/3'-nucleotidase: surE.

This pathway is Pyrimidine metabolism - Alicyclobacillus fastidiosus.
KEGG pathway afas00240
Class: Metabolism > Nucleotide metabolism

Modules complete in this genome
  Pyrimidine ribonucleotide biosynthesis, UMP => UDP/UTP,CDP/CTP (M00052)
  Deoxyribonucleotide biosynthesis, ADP/GDP/CDP/UDP => dATP/dGTP/dCTP/dUTP (M00053)
